Organism: Tumebacillus algifaecis. Proteins placed by automatic annotation (unreviewed entries).

Sub-pathway: IMP from hypoxanthine
Step 1 of 1: hypoxanthine phosphoribosyltransferase (EC 2.4.2.8). Genes: hpt (CIG75_01675, A0A223CX95), hpt (CIG75_05640, A0A223CYP2)
  GMP + diphosphate = guanine + 5-phospho-alpha-D-ribose 1-diphosphate [RHEA:25424]
  IMP + diphosphate = hypoxanthine + 5-phospho-alpha-D-ribose 1-diphosphate [RHEA:17973]

Pathway: IMP biosynthesis via salvage pathway (purine metabolism) in Tumebacillus algifaecis.
